XMP biosynthesis via de novo pathway in Photorhabdus namnaonensis

Class: Purine metabolism. Proteins placed by automatic annotation (unreviewed entries).

Sub-pathway: XMP from IMP
Step 1 of 1: IMP dehydrogenase (EC 1.1.1.205). Genes: guaB (Phpb_03469, A0A1B8YE45)
  IMP + NAD(+) + H2O = XMP + NADH + H(+) [RHEA:11708]
